Nitrogen metabolism - Serinicoccus hydrothermalis
KEGG pathway serj00910
Organism: Serinicoccus hydrothermalis (Prokaryotes > Bacteria > Actinomycetota > Serinicoccus)
Genes are placed on KEGG's reference pathway by orthology. The organism may not use every step.
Class: Metabolism > Energy metabolism

The biological process of the nitrogen cycle is a complex interplay among different microorganisms catalyzing different reactions, where nitrogen is found in various oxidation states ranging from +5 in nitrate to -3 in ammonia. The core nitrogen cycle involves four reduction pathways and two oxidation pathways. Nitrogen fixation is the process of reducing atmospheric molecular nitrogen to ammonia, a biologically useful reduced form incorporated into amino acids and other vital compounds. The ability of fixing atmospheric nitrogen by the nitrogenase enzyme complex is present in restricted prokaryotes (diazotrophs). The other reduction pathways are assimilatory nitrate reduction and dissimilatory nitrate reduction both for conversion to ammonia, and denitrification. Denitrification is a respiration in which nitrate or nitrite is reduced as a terminal electron acceptor under low oxygen or anoxic conditions, producing gaseous nitrogen compounds (N2, NO and N2O) to the atmosphere. The two oxidation pathways are nitrification and anaerobic ammonium oxidation (anammox). Nitrification is the oxidation of ammonia (NH3) with oxygen into nitrite followed by the oxidation of nitrite into nitrate. The first step is performed by ammonia-oxidizing microorganisms (e.g., Nitrosomonas and Nitrosococcus) and the second step by nitrite-oxidizing microorganisms (e.g., Nitrobacter). Anammox is a biochemical process of oxidizing ammonium (NH4+) into dinitrogen gas (N2) using nitrite as an electron acceptor. It occurs in the anammoxosome, a membrane bound compartment inside the cytoplasm, of anammox bacteria (e.g., Planctomycetes).

## Reactions
Nitrite => Nitric oxide. Nitric oxide + H2O + Ferricytochrome c <=> Nitrite + Ferrocytochrome c + H+ (R00783, EC 1.7.2.1). Catalysed by nitrite reductase (NO-forming): SGUI_1956.
Nitrite => Nitric oxide. Nitric oxide + H2O + Oxidized azurin <=> Nitrite + Reduced azurin + H+ (R00785, EC 1.7.2.1). Catalysed by nitrite reductase (NO-forming): SGUI_1956.
Carbamoyl phosphate => Carbamate. ATP + Carbamate <=> ADP + Carbamoyl phosphate (R01395, EC 2.7.2.2). Catalysed by carbamate kinase: SGUI_2298.
Ammonia => L-Glutamine. ATP + L-Glutamate + Ammonia <=> ADP + Orthophosphate + L-Glutamine (R00253, EC 6.3.1.2). Catalysed by glutamine synthetase: SGUI_0138, SGUI_0853, SGUI_1753.
L-Glutamate <=> Ammonia. L-Glutamate + NAD+ + H2O <=> 2-Oxoglutarate + Ammonia + NADH + H+ (R00243, EC 1.4.1.2). Catalysed by glutamate dehydrogenase: SGUI_1001.
L-Glutamate <=> Ammonia. L-Glutamate + NADP+ + H2O <=> 2-Oxoglutarate + Ammonia + NADPH + H+ (R00248, EC 1.4.1.13). Catalysed by glutamate synthase (NADPH) large chain: SGUI_0240; glutamate synthase (NADPH) small chain: SGUI_0239.
L-Glutamine => L-Glutamate. 2 L-Glutamate + NADP+ <=> L-Glutamine + 2-Oxoglutarate + NADPH + H+ (R00114, EC 1.4.1.13). Catalysed by glutamate synthase (NADPH) large chain: SGUI_0240; glutamate synthase (NADPH) small chain: SGUI_0239.
CO2 => HCO3-. HCO3- + H+ <=> CO2 + H2O (R10092, EC 4.2.1.1). Catalysed by carbonic anhydrase: SGUI_2943.
2-Nitropropane => Nitrite. Ethylnitronate + Oxygen + Reduced FMN <=> Acetaldehyde + Nitrite + FMN + H2O (R00025, EC 1.13.12.16). Catalysed by nitronate monooxygenase: SGUI_0096.
